Pathway: Virion - Lassa virus and SFTS virus - Colossoma macropomum (tambaqui)
KEGG pathway cmao03273
Organism: Colossoma macropomum (tambaqui) (Eukaryotes > Animals > Fishes > Characiformes)
Derived from the reference map by orthology, which does not show that the pathway is active here.
Class: Genetic Information Processing > Information processing in viruses

## Genes
- dag1 (118799436): dystroglycan 1 [K06265]
- 118813360: dystroglycan 1 [K06265]
- 118797436: transferrin receptor protein 1-like [K06503]
- 118797437: transferrin receptor protein 1-like [K06503]
- tfr1b (118798800): transferrin receptor 1b [K06503]
- lamp1a (118798122): lysosome-associated membrane glycoprotein 1a [K06528]
- lamp1b (118815184): lysosome-associated membrane glycoprotein 1b [K06528]
- nrp2a (118802325): neuropilin 2 [K06819]
- nrp2b (118806873): neuropilin 2 [K06819]
- 118805306: myosin heavy chain 9/10/11/14 [K10352]
- 118808147: myosin heavy chain 9/10/11/14 [K10352]
- myh9a (118808153): myosin-9a [K10352]
- myh11a (118808660): myosin-11a isoform X1 [K10352]
- pcdh20l (118806488): protocadherin delta 1 [K16498]
- pcdh11 (118806887): protocadherin delta 1 [K16498]
- pcdh1b (118807307): protocadherin delta 1 [K16498]
- 118807723: protocadherin delta 1 [K16498]
- pcdh7a (118817099): protocadherin delta 1 [K16498]
- pcdh20 (118819405): protocadherin delta 1 [K16498]
- pcdh1a (118824958): protocadherin delta 1 [K16498]
- pcdh7b (118825687): protocadherin delta 1 [K16498]
